Organism: Quercus lobata
Source: ValleyoakCyc enzyme list, placed on PMN pathways by enzyme name (computationally predicted pathway/genome database)

Reactions in order:
1. L-valine + 2-oxoglutarate <=> L-glutamate + 3-methyl-2-oxobutanoate (EC 2.6.1.42)
   no enzyme is linked to this step in the database
2. 3-methyl-2-oxobutanoate + coenzyme A + NAD+ => isobutanoyl-CoA + CO2 + NADH (EC 1.2.1.25)
   no enzyme is linked to this step in the database
3. isobutanoyl-CoA + an oxidized electron-transfer flavoprotein + H+ => methylacrylyl-CoA + a reduced electron-transfer flavoprotein (EC 1.3.8.5)
   no enzyme is linked to this step in the database
4. methylacrylyl-CoA + H2O => (S)-3-hydroxy-isobutanoyl-CoA (EC 4.2.1.17)
   no enzyme is linked to this step in the database
5. (S)-3-hydroxy-isobutanoyl-CoA + H2O => (S)-3-hydroxy-isobutanoate + H+ + coenzyme A (EC 3.1.2.4)
   enzyme: 3-hydroxyisobutyryl-CoA hydrolase, encoded by QL04P024364, QL04P024410, QL04P024479, QL04P024571, QL04P024613, QL04P035366, QL08P044908, QL02P018891, QL02P086017, QL02P086054
6. (S)-3-hydroxy-isobutanoate + NAD+ => H+ + NADH + (S)-methylmalonate-semialdehyde (EC 1.1.1.31)
   enzyme: 3-hydroxyisobutyrate dehydrogenase, encoded by QL05P062602
7. (S)-methylmalonate-semialdehyde + coenzyme A + NAD+ + H2O => propanoyl-CoA + hydrogen carbonate + NADH + H+ (EC 1.2.1.27)
   enzyme: methylmalonate-semialdehyde dehydrogenase, encoded by QL06P036372, QL11P025875, QL11P025893
8. L-glutamate + (S)-methylmalonate-semialdehyde <=> 2-oxoglutarate + (S)-3-amino-2-methylpropanoate (EC 2.6.1.22)
   no enzyme is linked to this step in the database
   follows step 6

Genes (14): QL04P024364, QL04P024410, QL04P024479, QL04P024571, QL04P024613, QL04P035366, QL08P044908, QL02P018891, QL02P086017, QL02P086054, QL05P062602, QL06P036372, ALDH6B2, QL11P025893

The pathway described above is: L-valine degradation I

Identifier: VALDEG-PWY
Pathway class: L-valine Degradation
Linked pathways: 3-methyl-2-oxobutanoate -> phosphopantothenate biosynthesis I
Evidence in the reference record: computational

Summary (from the reference record of this pathway):
In plants the branched-chain amino acids, leucine, isoleucine and valine, can be broken down. The end products of the catabolic pathways, acetyl-CoA, propionyl-CoA and acetoacetate, enter the TCA cycle to generate energy. The branched-chain amino acids promote their own degradations, but only during seed germination, senescence, or under sugar starvation. It suggests the degradation pathways provide alternative carbon sources for the plant during severe conditions. In addition, the branched-chain amino acids and their derived alpha-keto acids are cytotoxic. Thus the degradation pathways may be an important detoxification mechanism to prevent their build-up. Degradation of the three branched-chain amino acids shares the same enzymes for the initial steps. All the Arabidopsis enzymes for leucine degradation have been detected in mitochondria[PMID 14764908], suggesting a mitochondrial location of the pathway. A few later step enzymes for isoleucine and valine degradation were not detected in this organelle. Rather, they were found in peroxisomes. It is possible that the degradation of isoleucine and valine spans mitochondria and peroxisomes in Arabidopsis[PMID 14764908]. In some other plants including mung bean and sunflower, isolated peroxisomes can convert labeled branched-chain amino acids to propionyl- and acetyl-CoAs. It indicates peroxisomes could be the sole location of branched-chain amino acid degradation pathways in certain species[PMID 16666252, 16667190].
